# Linoleic acid metabolism - Erythranthe guttata (spotted monkey flower)
KEGG pathway egt00591
Organism: Erythranthe guttata (spotted monkey flower) (Eukaryotes > Plants > Eudicots > Lopseed family)
Genes are placed on KEGG's reference pathway by orthology. The organism may not use every step.
Class: Metabolism > Lipid metabolism

Reactions:
- Phosphatidylcholine => Linoleate. Phosphatidylcholine + H2O <=> 1-Acyl-sn-glycero-3-phosphocholine + Linoleate (R07064, EC 3.1.1.4). Catalysed by secretory phospholipase A2: PLA2-ALPHA (105975130); TAG lipase / steryl ester hydrolase / phospholipase A2 / LPA acyltransferase: 105949337, 105976707.
- Linoleate => (9Z,11E)-(13S)-13-Hydroperoxyoctadeca-9,11-dienoic acid. Linoleate + Oxygen <=> (9Z,11E)-(13S)-13-Hydroperoxyoctadeca-9,11-dienoic acid (R03626, EC 1.13.11.12). Catalysed by lipoxygenase: LOX6 (105970909), 105975909, 105951110, 105951119, 105951128, 105951140, 105951147, 105951166.
- Linoleate => 9(S)-HPODE. Linoleate + Oxygen <=> 9(S)-HPODE (R07057, EC 1.13.11.58). Catalysed by linoleate 9S-lipoxygenase: LOX5 (105953334), 105970234, LOX1 (105952561).
